Lipopolysaccharide biosynthesis - Comamonas piscis
KEGG pathway cpis00540
Organism: Comamonas piscis (Prokaryotes > Bacteria > Betaproteobacteria > Comamonas)
Genes are placed on KEGG's reference pathway by orthology. The organism may not use every step.
Only part of this genome's gene assignments is listed here.
Class: Metabolism > Glycan biosynthesis and metabolism

[Reactions]
UDP-N-acetyl-alpha-D-glucosamine => UDP-3-O-(3-hydroxytetradecanoyl)-N-acetylglucosamine. (3R)-3-Hydroxytetradecanoyl-[acyl-carrier protein] + UDP-N-acetyl-alpha-D-glucosamine <=> Acyl-carrier protein + UDP-3-O-(3-hydroxytetradecanoyl)-N-acetylglucosamine (R04567, EC 2.3.1.129). Catalysed by UDP-N-acetylglucosamine acyltransferase: lpxA (HS961_16395).
UDP-3-O-(3-hydroxytetradecanoyl)-D-glucosamine => UDP-2,3-bis(3-hydroxytetradecanoyl)glucosamine. UDP-3-O-(3-hydroxytetradecanoyl)-D-glucosamine + (3R)-3-Hydroxytetradecanoyl-[acyl-carrier protein] <=> UDP-2,3-bis(3-hydroxytetradecanoyl)glucosamine + Acyl-carrier protein (R04550, EC 2.3.1.191). Catalysed by UDP-3-O-[3-hydroxymyristoyl] glucosamine N-acyltransferase: lpxD (HS961_16405).
UDP-2,3-bis(3-hydroxytetradecanoyl)glucosamine + Lipid X => Lipid A disaccharide. UDP-2,3-bis(3-hydroxytetradecanoyl)glucosamine + Lipid X <=> UDP + Lipid A disaccharide (R04606, EC 2.4.1.182). Catalysed by lipid-A-disaccharide synthase: lpxB (HS961_16390).
KDO2-lipid IVA => Lauroyl-KDO2-lipid IV(A). Dodecanoyl-[acyl-carrier protein] + KDO2-lipid IVA <=> Lauroyl-KDO2-lipid IV(A) + Acyl-carrier protein (R05146, EC 2.3.1.241). Catalysed by Kdo2-lipid IVA lauroyltransferase/acyltransferase: HS961_21670.
Octadecanoyl-[acyl-carrier protein] + H. pylori KDO2-lipid IVA <=> Stearoyl-KDO2-lipid IVA + Acyl-carrier protein (R12193, EC 2.3.1.-). Catalysed by Kdo2-lipid IVA lauroyltransferase/acyltransferase: HS961_21670.
